A KEGG organism pathway
Organism: Numida meleagris (helmeted guineafowl) (Eukaryotes > Animals > Birds > Galliformes)
Derived from the reference map by orthology, which does not show that the pathway is active here.

[Reaction sequence 1]
1) Lactosylceramide => GM3. CMP-N-acetylneuraminate + Lactosylceramide <=> CMP + GM3 (R05937, EC 2.4.3.9). Catalysed by lactosylceramide alpha-2,3-sialyltransferase (sialyltransferase 9): ST3GAL5 (110398704).
2) GM3 => GD3. CMP-N-acetylneuraminate + GM3 <=> CMP + GD3 (R05940, EC 2.4.3.8). Catalysed by alpha-N-acetylneuraminate alpha-2,8-sialyltransferase (sialyltransferase 8A): ST8SIA1 (110396210).
3) GD3 => GT3. CMP-N-acetylneuraminate + GD3 <=> CMP + GT3 (R05947, EC 2.4.3.8). Catalysed by alpha-N-acetyl-neuraminate alpha-2,8-sialyltransferase (sialyltransferase 8E): ST8SIA5 (110389456); alpha-N-acetylneuraminate alpha-2,8-sialyltransferase (sialyltransferase 8A): ST8SIA1.

[Further reactions]
Lactosylceramide => GA2. UDP-N-acetyl-D-galactosamine + Lactosylceramide <=> UDP + GA2 (R05938, EC 2.4.1.92). Catalysed by (N-Acetylneuraminyl)-galactosylglucosylceramide N-acetylgalactosaminyltransferase: 110392007.
Asialo-GM1 => GM1b. CMP-N-acetylneuraminate + Asialo-GM1 <=> CMP + GM1b (R05957, EC 2.4.3.2). Catalysed by beta-galactoside alpha-2,3-sialyltransferase (sialyltransferase 4A): ST3GAL1 (110393609); beta-galactoside alpha-2,3-sialyltransferase (sialyltransferase 4B): ST3GAL2 (110404254).
GM1b => GD1c. CMP-N-acetylneuraminate + GM1b <=> CMP + GD1c (R05958). Catalysed by alpha-N-acetyl-neuraminate alpha-2,8-sialyltransferase (sialyltransferase 8E): ST8SIA5.
GM1b => GD1a. CMP-N-acetylneuraminate + GM1b <=> CMP + GD1a (R05959, EC 2.4.3.7). Catalysed by N-acetylgalactosaminide alpha-2,6-sialyltransferase (sialyltransferase 7C): ST6GALNAC3 (110402576); N-acetylgalactosaminide alpha-2,6-sialyltransferase (sialyltransferase 7D): ST6GALNAC4 (110390579); N-acetylgalactosaminide alpha-2,6-sialyltransferase (sialyltransferase 7E): ST6GALNAC5 (110402894); N-acetylgalactosaminide alpha-2,6-sialyltransferase (sialyltransferase 7F): ST6GALNAC6 (110406958).
GM3 => GM2. UDP-N-acetyl-D-galactosamine + GM3 <=> UDP + GM2 (R05939, EC 2.4.1.92). Catalysed by (N-Acetylneuraminyl)-galactosylglucosylceramide N-acetylgalactosaminyltransferase: 110392007.
GM1 => GD1a. CMP-N-acetylneuraminate + GM1 <=> CMP + GD1a (R05942, EC 2.4.3.2). Catalysed by beta-galactoside alpha-2,3-sialyltransferase (sialyltransferase 4A): ST3GAL1; beta-galactoside alpha-2,3-sialyltransferase (sialyltransferase 4B): ST3GAL2.
GD1a => GT1a. CMP-N-acetylneuraminate + GD1a <=> CMP + GT1a (R05943, EC 2.4.3.-). Catalysed by alpha-N-acetyl-neuraminate alpha-2,8-sialyltransferase (sialyltransferase 8E): ST8SIA5.
GD1a => GT1aalpha. CMP-N-acetylneuraminate + GD1a <=> CMP + GT1aalpha (R05945). Catalysed by N-acetylgalactosaminide alpha-2,6-sialyltransferase (sialyltransferase 7F): ST6GALNAC6.
GM1 => GM2. GM1 + H2O <=> GM2 + D-Galactose (R06010, EC 3.2.1.23). Catalysed by beta-galactosidase: GLB1 (110393810).
GM2 => GM3. GM2 + H2O <=> GM3 + N-Acetyl-D-galactosamine (R06004, EC 3.2.1.52). Catalysed by hexosaminidase: HEXB (110389372), HEXA (110403601).
GD3 => GD2. UDP-N-acetyl-D-galactosamine + GD3 <=> UDP + GD2 (R05946, EC 2.4.1.92). Catalysed by (N-Acetylneuraminyl)-galactosylglucosylceramide N-acetylgalactosaminyltransferase: 110392007.
GD1b => GT1b. CMP-N-acetylneuraminate + GD1b <=> CMP + GT1b (R05949, EC 2.4.3.2). Catalysed by beta-galactoside alpha-2,3-sialyltransferase (sialyltransferase 4A): ST3GAL1; beta-galactoside alpha-2,3-sialyltransferase (sialyltransferase 4B): ST3GAL2.
GT1b => GQ1b. CMP-N-acetylneuraminate + GT1b <=> CMP + GQ1b (R05950, EC 2.4.99.-). Catalysed by alpha-N-acetyl-neuraminate alpha-2,8-sialyltransferase (sialyltransferase 8E): ST8SIA5.
GT1b => GQ1balpha. CMP-N-acetylneuraminate + GT1b <=> CMP + GQ1balpha (R05951). Catalysed by N-acetylgalactosaminide alpha-2,6-sialyltransferase (sialyltransferase 7F): ST6GALNAC6.
GT3 => GT2. UDP-N-acetyl-D-galactosamine + GT3 <=> UDP + GT2 (R05952, EC 2.4.1.92). Catalysed by (N-Acetylneuraminyl)-galactosylglucosylceramide N-acetylgalactosaminyltransferase: 110392007.

[Other genes on the map]
SLC33A1 (110398144): acetyl-coenzyme [K03372; EC 2.3.1.-]

The pathway described above: Glycosphingolipid biosynthesis - ganglio series - Numida meleagris (helmeted guineafowl)
KEGG pathway nmel00604
Class: Metabolism > Glycan biosynthesis and metabolism

[Modules complete in this genome]
Glycosphingolipid biosynthesis, ganglio series, LacCer => GT3 (M00069)
